External stimuli response > pathogen > effector-triggered immunity (ETI) network > RIN4-RPM1 immune signalling > RIN4-regulatory factor (GCN4)
Olea europaea, MapMan bin assignment (PLAZA 5.0)

Identifier: 26.9.2.2.4
Parent bin: External stimuli response > pathogen > effector-triggered immunity (ETI) network > RIN4-RPM1 immune signalling

Genes assigned to this bin (1):
- Oeu052098.1
